1,4-dihydroxy-2-naphthoate biosynthesis in Leyella stercorea

Class: Quinol/quinone metabolism. Proteins placed by automatic annotation (unreviewed entries).

Sub-pathway: 1,4-dihydroxy-2-naphthoate from chorismate
Step 2 of 7: 2-succinyl-5-enolpyruvyl-6-hydroxy-3-cyclohexene-1-carboxylic-acid synthase (EC 2.2.1.9). Genes: menD (DW060_11700, A0A3R6G0A6)
  isochorismate + 2-oxoglutarate + H(+) = 5-enolpyruvoyl-6-hydroxy-2-succinyl-cyclohex-3-ene-1-carboxylate + CO2 [RHEA:25593]
Step 6 of 7: 1,4-dihydroxy-2-naphthoyl-CoA synthase (EC 4.1.3.36). Genes: menB (DW060_09360, A0A3R6ISG2)
  2-succinylbenzoyl-CoA + H(+) = 1,4-dihydroxy-2-naphthoyl-CoA + H2O [RHEA:26562]
